Photosynthesis > photophosphorylation > photosystem II > photosynthetic acclimation
Zea mays, MapMan bin assignment (PLAZA 5.0)

Identifier: 1.1.1.5
Parent bin: Photosynthesis > photophosphorylation > photosystem II
Child terms with annotated genes: Photosynthesis > photophosphorylation > photosystem II > photosynthetic acclimation > regulatory phosphorylation (4); Photosynthesis > photophosphorylation > photosystem II > photosynthetic acclimation > regulatory acetylation (1); Photosynthesis > photophosphorylation > photosystem II > photosynthetic acclimation > non-photochemical quenching (NPQ) (16); Photosynthesis > photophosphorylation > photosystem II > photosynthetic acclimation > thylakoid grana stacking (12); Photosynthesis > photophosphorylation > photosystem II > photosynthetic acclimation > acclimation factor activities (6)

Photosynthesis > photophosphorylation > photosystem II > photosynthetic acclimation > regulatory phosphorylation (4):
- LOC100281683 (uncharacterized LOC100281683)
- LOC100501584 (uncharacterized LOC100501584)
- LOC100383955 (Protein phosphatase 2C 57)
- LOC100282081 (uncharacterized LOC100282081)

Photosynthesis > photophosphorylation > photosystem II > photosynthetic acclimation > regulatory acetylation (1):
- LOC100194006 (Acetyltransferase NSI)

Photosynthesis > photophosphorylation > photosystem II > photosynthetic acclimation > non-photochemical quenching (NPQ) (16):
LOC103630668, LOC103641704, LOC542126, LOC109943421, LOC100283155, LOC118471883, LOC100280294, LOC100216851, LOC100381586, LOC100275682, Zm00001eb046530, LOC103643842, LOC103651883, LOC100274109, LOC100281366, LOC100285076

Photosynthesis > photophosphorylation > photosystem II > photosynthetic acclimation > thylakoid grana stacking (12):
LOC100273445 LOC100286116 LOC103636627 LOC100191656 LOC100282910 LOC100284177 LOC103627771 LOC100276623 LOC100273400 LOC100283753 LOC100286365 LOC100276013

Photosynthesis > photophosphorylation > photosystem II > photosynthetic acclimation > acclimation factor activities (6):
- LOC103639289 (uncharacterized LOC103639289)
- LOC100191267 (uncharacterized LOC100191267)
- LOC100278372 (uncharacterized LOC100278372)
- LOC100283751 (uncharacterized LOC100283751)
- LOC100278609 (uncharacterized LOC100278609)
- LOC103642107 (stress enhanced protein 2, chloroplastic)
